Organism: Aeromonas sobria. Proteins placed by automatic annotation (unreviewed entries).

Sub-pathway: 7,8-diaminononanoate from 8-amino-7-oxononanoate (SAM route)
Step 1 of 1: adenosylmethionine--8-amino-7-oxononanoate transaminase (EC 2.6.1.62). Genes: bioA (CJP16_06965, A0A2N3J410)
  (8S)-8-amino-7-oxononanoate + S-adenosyl-L-methionine = S-adenosyl-4-methylsulfanyl-2-oxobutanoate + (7R,8S)-7,8-diammoniononanoate [RHEA:16861]

Sub-pathway: biotin from 7,8-diaminononanoate
Step 1 of 2: dethiobiotin synthase (EC 6.3.3.3). Genes: bioD (CJP16_06985, A0A1S2CZU7)
  (7R,8S)-7,8-diammoniononanoate + CO2 + ATP = (4R,5S)-dethiobiotin + ADP + phosphate + 3 H(+) [RHEA:15805]
Step 2 of 2: biotin synthase (EC 2.8.1.6). Genes: bioB (CJP16_06970, A0A2N3J3V8)
  (4R,5S)-dethiobiotin + (sulfur carrier)-SH + 2 reduced [2Fe-2S]-[ferredoxin] + 2 S-adenosyl-L-methionine = (sulfur carrier)-H + biotin + 2 5'-deoxyadenosine + 2 L-methionine + 2 oxidized [2Fe-2S]-[ferredoxin] [RHEA:22060]

Not placed at a step:
Member: malonyl-[acyl-carrier protein] O-methyltransferase (EC 2.1.1.197). Genes: bioC (CJP16_06980, A0A2N3J456)
  malonyl-[ACP] + S-adenosyl-L-methionine = malonyl-[ACP] methyl ester + S-adenosyl-L-homocysteine [RHEA:17105]
Member: 8-amino-7-oxononanoate synthase (EC 2.3.1.47). Genes: bioF (CJP16_06975, A0A2N3J3Z2)
  6-carboxyhexanoyl-[ACP] + L-alanine + H(+) = (8S)-8-amino-7-oxononanoate + holo-[ACP] + CO2 [RHEA:42288]
Member: pimeloyl-[acyl-carrier protein] methyl ester esterase (EC 3.1.1.85). Genes: bioH (CJP16_20905, A0A2N3INF0)
  6-carboxyhexanoyl-[ACP] methyl ester + H2O = 6-carboxyhexanoyl-[ACP] + methanol + H(+) [RHEA:42700]

Pathway: biotin biosynthesis (cofactor biosynthesis) in Aeromonas sobria.
